A KEGG organism pathway
Organism: Piscinibacterium candidicorallinum (Prokaryotes > Bacteria > Betaproteobacteria > Piscinibacterium)
Projected from a reference pathway through KEGG orthologs, so not all of it need apply to this organism.
Only part of this genome's gene assignments is listed here.

## Genes
  cysE (ACMDW7_10245): serine O-acetyltransferase [K00640; EC 2.3.1.30]

Name of this pathway: Exopolysaccharide biosynthesis - Piscinibacterium candidicorallinum
KEGG pathway pcaz00543
Class: Metabolism > Glycan biosynthesis and metabolism
